# Chlorocyclohexane and chlorobenzene degradation - Yersinia pseudotuberculosis IP 31758 (serotype O:1b)
KEGG pathway ypi00361
Organism: Yersinia pseudotuberculosis IP 31758 (serotype O:1b) (Prokaryotes > Bacteria > Enterobacteria > Yersinia)
Genes are placed on KEGG's reference pathway by orthology. The organism may not use every step.
Class: Metabolism > Xenobiotics biodegradation and metabolism

[Reactions]
2,5-Dichloro-carboxymethylenebut-2-en-4-olide => 2,5-Dichloro-4-oxohex-2-enedioate. 2,5-Dichloro-carboxymethylenebut-2-en-4-olide + H2O <=> 2,5-Dichloro-4-oxohex-2-enedioate (R06835, EC 3.1.1.45). Catalysed by carboxymethylenebutenolidase: YpsIP31758_0265.
cis-2-Chloro-4-carboxymethylenebut-2-en-1,4-olide => 2-Chloromaleylacetate. cis-2-Chloro-4-carboxymethylenebut-2-en-1,4-olide + H2O <=> 2-Chloromaleylacetate (R05511, EC 3.1.1.45). Catalysed by carboxymethylenebutenolidase: YpsIP31758_0265.
trans-4-Carboxymethylenebut-2-en-4-olide => 2-Maleylacetate. trans-4-Carboxymethylenebut-2-en-4-olide + H2O <=> 2-Maleylacetate (R06838, EC 3.1.1.45). Catalysed by carboxymethylenebutenolidase: YpsIP31758_0265.
cis-4-Carboxymethylenebut-2-en-4-olide => 2-Maleylacetate. cis-4-Carboxymethylenebut-2-en-4-olide + H2O <=> 2-Maleylacetate (R03893, EC 3.1.1.45). Catalysed by carboxymethylenebutenolidase: YpsIP31758_0265.
Protoanemonin => cis-Acetylacrylate. Protoanemonin + H2O <=> cis-Acetylacrylate (R05510, EC 3.1.1.45). Catalysed by carboxymethylenebutenolidase: YpsIP31758_0265.
2,3,5-Trichlorodienelactone => 2,3,5-Trichloromaleylacetate. 2,3,5-Trichlorodienelactone + H2O <=> 2,3,5-Trichloromaleylacetate (R09136, EC 3.1.1.45). Catalysed by carboxymethylenebutenolidase: YpsIP31758_0265.

[Compounds on the reference map, across all species]
CO2; Succinate; Catechol; Phenol; Glycolate; Hydroquinone; 2-Hydroxymuconate semialdehyde; Benzene; 4-Chlorophenol; 2-Maleylacetate; 4-Chlorocatechol; Pentachlorophenol; 2,4-Dichlorophenol; Benzene-1,2,4-triol; 3,5-Dichlorocatechol; Tetrachlorohydroquinone; 2-Chloro-cis,cis-muconate; 3-Chloro-cis,cis-muconate; 2,4-Dichlorophenoxyacetate; 2,4-Dichloro-cis,cis-muconate; cis-1,2-Dihydrobenzene-1,2-diol; cis-4-Carboxymethylenebut-2-en-4-olide; 2-Chloro-2,5-dihydro-5-oxofuran-2-acetate; cis-2-Chloro-4-carboxymethylenebut-2-en-1,4-olide; trans-2-Chloro-4-carboxymethylenebut-2-en-1,4-olide; 3-Chlorocatechol; 6-Chlorobenzene-1,2,4-triol; 2-Chloromaleylacetate; 1,2,4-Trichlorobenzene; gamma-Pentachlorocyclohexene; 1,3,4,6-Tetrachloro-1,4-cyclohexadiene; 2,4,5-Trichloro-2,5-cyclohexadiene-1-ol; 2,5-Dichloro-2,5-cyclohexadiene-1,4-diol; 2,5-Dichlorohydroquinone; Chlorohydroquinone; 2,5-Dichlorophenol; cis,cis-4-Hydroxymuconic semialdehyde; Chloroacetic acid; beta-1,2,3,4,5,6-Hexachlorocyclohexane; delta-3,4,5,6-Tetrachlorocyclohexene; Chlorobenzene; Lindane; 4-Chlorophenoxyacetate; 5-Chloro-2-hydroxymuconic semialdehyde; Protoanemonin; cis-Acetylacrylate; 1,4-Dichlorobenzene; 3,6-Dichloro-cis-1,2-dihydroxycyclohexa-3,5-diene; 3,6-Dichlorocatechol; 2,5-Dichloro-cis,cis-muconate; 2,6-Dichlorophenol; 2,6-Dichlorohydroquinone; 2,4,6-Trichlorophenol; 2,3,6-Trichlorohydroquinone; 2,4,5-Trichlorophenoxyacetic acid; 2,4,5-Trichlorophenol; 5-Chloro-1,2,4-trihydroxybenzene; 2-Hydroxy-1,4-benzoquinone; 5,6-Dichloro-1,3-cyclohexadiene; 3,4,6-Trichlorocatechol; 3,4,6-Trichloro-cis-1,2-dihydroxycyclohexa-3,5-diene; 2,3,5-Trichloro-cis,cis-muconate; 2,5-Dichloro-carboxymethylenebut-2-en-4-olide; 2,5-Dichloro-4-oxohex-2-enedioate; 2-Chloro-3-oxoadipate; 3-Chloro-cis-1,2-dihydroxycyclohexa-3,5-diene; trans-4-Carboxymethylenebut-2-en-4-olide; 2,4-Dichloroaniline; 4-Chloroaniline; beta-2,3,4,5,6-Pentachlorocyclohexanol; beta-2,3,5,6-Tetrachloro-1,4-cyclohexanediol; 3-Chloro-2-hydroxymuconic semialdehyde; 1,2,3,4-Tetrachlorobenzene; cis-Chlorobenzene dihydrodiol; Tetrachlorocatechol; Tetrachloro-cis,cis-muconate; 2,3,5-Trichlorodienelactone; 2,3,5-Trichloromaleylacetate; 2,4-Dichloro-3-oxoadipate; Chloranil; 2,6-Dichloro-p-benzoquinone; 2,5-Dichloro-p-benzoquinone; 5-Chloro-2-hydroxy-p-benzoquinone

[Related pathways]
Citrate cycle (TCA cycle); Benzoate degradation; Glyoxylate and dicarboxylate metabolism
